Complex: Predicted complex SKI2-SKI3-SKI8-YKL023W
Organism: Saccharomyces cerevisiae S288C
Complex Portal accession: CPX-27276

Components:
SKI3 (Superkiller protein 3, UniProt P17883)
SKI2 (Antiviral helicase SKI2, UniProt P35207)
YKL023W (Uncharacterized protein YKL023W, UniProt P36103)
SKI8 (Antiviral protein SKI8, UniProt Q02793)

Evidence: machine learning method evidence used in automatic assertion (ECO:0008004)